Starch and sucrose metabolism in Actinomyces sp HPA0247
Subsystem of AGORA2 Actinomyces sp HPA0247, a genome-scale metabolic model of Actinomyces sp HPA0247, version 2.01. It holds 16 reactions and 5 genes.

1. 1,4-beta-D-Glucan glucohydrolase (BGLA), EC 3.2.1.21
   cellobiose + Water => 2 D-glucose  (cytosol)
   Genes: HMPREF1478_RS05585
   MetaNetX MNXR6106

2. beta-glucosidase (methyl-alpha-D-glucoside) (MADGBG), EC 3.2.1.21
   Water + alpha-Methyl-D-glucoside <=> D-glucose + methanol  (cytosol)
   Genes: HMPREF1478_RS05585
   MetaNetX MNXR94312

3. beta-glucosidase (MBDGBG), EC 3.2.1.21
   Water + beta-Methylglucoside <=> D-glucose + methanol  (cytosol)
   Genes: HMPREF1478_RS05585
   MetaNetX MNXR94313

4. Maltodextrin glucosidase (dextrin) (DEXTRINASE), EC 3.2.1.20
   Dextrin + 5 Water => 6 D-glucose  (cytosol)
   Genes: HMPREF1478_RS05055
   MetaNetX MNXR94314

5. glycogen phosphorylase (GLCP)
   Glycogen + hydrogenphosphate => D-Glucose 1-phosphate  (cytosol)
   Genes: HMPREF1478_RS07225
   MetaNetX MNXR93939

6. Isomaltose 6-alpha-D-glucanohydrolase (ISOMALT), EC 3.2.1.10
   Water + Isomaltose, Brachiose => 2 D-glucose  (cytosol)
   Genes: HMPREF1478_RS05055
   MetaNetX MNXR93734

7. Amylomaltase (maltotriose) (AMALT1), EC 2.4.1.25
   Maltose + maltotriose => D-glucose + Maltotetraose  (cytosol)
   Genes: HMPREF1478_RS05610
   MetaNetX MNXR94163

8. Amylomaltase (maltotetraose) (AMALT2), EC 2.4.1.25
   Maltose + Maltotetraose => D-glucose + maltopentaose  (cytosol)
   Genes: HMPREF1478_RS05610
   MetaNetX MNXR94164

9. Amylomaltase (maltopentaose) (AMALT3), EC 2.4.1.25
   Maltose + maltopentaose => D-glucose + Maltohexaose  (cytosol)
   Genes: HMPREF1478_RS05610
   MetaNetX MNXR94165

10. Amylomaltase (maltohexaose) (AMALT4), EC 2.4.1.25
   Maltose + Maltohexaose => D-glucose + maltoheptaose  (cytosol)
   Genes: HMPREF1478_RS05610
   MetaNetX MNXR94166

11. Maltodextrin glucosidase (maltoheptaose) (MLTG5), EC 3.2.1.1
   Water + maltoheptaose => D-glucose + Maltohexaose  (cytosol)
   Genes: HMPREF1478_RS05055
   MetaNetX MNXR94230

12. Maltodextrin glucosidase (maltohexaose) (MLTG4), EC 3.2.1.1
   Water + Maltohexaose => D-glucose + maltopentaose  (cytosol)
   Genes: HMPREF1478_RS05055
   MetaNetX MNXR94229

13. Maltodextrin glucosidase (maltopentaose) (MLTG3), EC 3.2.1.1
   Water + maltopentaose => D-glucose + Maltotetraose  (cytosol)
   Genes: HMPREF1478_RS05055
   MetaNetX MNXR93798

14. Maltodextrin glucosidase (maltotetraose) (MLTG2), EC 3.2.1.1
   Water + Maltotetraose => D-glucose + maltotriose  (cytosol)
   Genes: HMPREF1478_RS05055
   MetaNetX MNXR94228

15. Maltodextrin Glucosidase (Maltotriose) (MLTG1), EC 3.2.1.20
   Water + maltotriose => D-glucose + Maltose  (cytosol)
   Genes: HMPREF1478_RS05055
   MetaNetX MNXR101619

16. Alpha-Glucosidase (MALT), EC 3.2.1.20
   Water + Maltose => 2 D-glucose  (cytosol)
   Genes: HMPREF1478_RS05055 or HMPREF1478_RS09140
   KEGG R00028; MetaNetX MNXR101350